MapMan bin: Phytohormone action > ethylene
Species: Glycine max
Database: MapMan bin assignment (MapMan store resource 533)
Identifier: 11.5
Parent bin: Phytohormone action
Child terms with annotated genes: Phytohormone action > ethylene > biosynthesis (44); Phytohormone action > ethylene > perception and signal transduction (54)

Phytohormone action > ethylene > biosynthesis (44):
- LOC100790622 (1-aminocyclopropane-1-carboxylate oxidase 5-like protein)
- LOC100819184 (1-aminocyclopropane-1-carboxylate oxidase-like)
- LOC100808025 (1-aminocyclopropane-1-carboxylate oxidase)
- LOC100785039 (ETO1-like protein 1)
- glyma.02g268400
- ACS (1-aminocyclopropane-1-carboxylate synthase)
- LOC100799963 (ethylene-overproduction protein 1)
- LOC100796909 (1-aminocyclopropane-1-carboxylate oxidase 5-like)
- LOC100814810 (1-aminocyclopropane-1-carboxylate oxidase)
- LOC100500423 (1-aminocyclopropane-1-carboxylate synthase 1)
- ACS1 (1-aminocyclopropane 1-carboxylate synthase)
- LOC100797692 (1-aminocyclopropane-1-carboxylate synthase 7)
- LOC100783062 (1-aminocyclopropane-1-carboxylate synthase 3)
- LOC100791024 (1-aminocyclopropane-1-carboxylate synthase 7)
- LOC100782033 (ETO1-like protein 1)
- LOC100793020 (1-aminocyclopropane-1-carboxylate synthase)
- LOC100806268 (ETO1-like protein 1)
- LOC100794816 (1-aminocyclopropane-1-carboxylate oxidase 1)
- LOC100793740 (ETO1-like protein 1)
- LOC100793912 (1-aminocyclopropane-1-carboxylate synthase 3)
- LOC100799562 (1-aminocyclopropane-1-carboxylate synthase 7)
- LOC100784455 (putative 1-aminocyclopropane-1-carboxylate oxidase)
- LOC100793294 (1-aminocyclopropane-1-carboxylate oxidase 1)
- LOC100775969 (1-aminocyclopropane-1-carboxylate synthase 1)
- LOC100803507 (1-aminocyclopropane-1-carboxylate synthase 3)
- LOC100815336 (1-aminocyclopropane-1-carboxylate oxidase-like)
- LOC100792063 (1-aminocyclopropane-1-carboxylate oxidase)
- LOC100790527 (ethylene-overproduction protein 1)
- LOC100817401 (1-aminocyclopropane-1-carboxylate synthase)
- glyma.14g049200
- LOC100791928 (1-aminocyclopropane-1-carboxylate synthase 3)
- LOC100800568 (ethylene-overproduction protein 1)
- LOC100789346 (1-aminocyclopropane-1-carboxylate synthase 9)
- LOC100807427 (1-aminocyclopropane-1-carboxylate oxidase-like)
- LOC100778925 (1-aminocyclopropane-1-carboxylate synthase 7)
- ACS2 (1-aminocyclopropane-1-carboxylate synthase)
- LOC100813347 (1-aminocyclopropane-1-carboxylate synthase)
- LOC100800616 (ethylene-overproduction protein 1)
- LOC100820256 (1-aminocyclopropane-1-carboxylate oxidase)
- LOC100785514 (1-aminocyclopropane-1-carboxylate oxidase 1)
- LOC100789627 (1-aminocyclopropane-1-carboxylate oxidase)
- LOC100799641 (ethylene-overproduction protein 1)
- LOC100794758 (ethylene-overproduction protein 1)
- LOC100784459 (1-aminocyclopropane-1-carboxylate oxidase)

Phytohormone action > ethylene > perception and signal transduction (54):
LOC100808386 glyma.11g156100 GRR1 LOC100781309 LOC100786957 LOC100817575 LOC100820247 LOC100813034 LOC100801190 glyma.04g135200 LOC100792339 LOC100802948 glyma.03g128400 LOC100806185 LOC100775868 LOC100805023 glyma.13g195400 LOC100527909 LOC100800288 glyma.09g114300 LOC100805418 glyma.19g249100 LOC100799775 ETR2 glyma.13g195500
LOC100787425 glyma.19g130900 LOC100777079 LOC100792585 EIN4 LOC100787894 LOC100818629 LOC100811462 LOC100810495 LOC100810084 LOC100810555 glyma.07g274000 LOC100795340 glyma.03g130700 LOC100800648 LOC100812291 LOC100802569 LOC100791051 LOC100794417 glyma.19g132700 LOC100775768 LOC100786182 LOC100819226 glyma.15g020100 LOC100795799
glyma.15g234000 LOC100789795 LOC100779664 LOC100798037
